Glyoxylate cycle in Pantoea cypripedii

Class: Carbohydrate metabolism. Proteins placed by automatic annotation (unreviewed entries).

Sub-pathway: (S)-malate from isocitrate
Step 2 of 2: malate synthase (EC 2.3.3.9). Genes: HA50_00940 (A0A1X1EPP3)
  glyoxylate + acetyl-CoA + H2O = (S)-malate + CoA + H(+) [RHEA:18181]
